Nitrate reduction (assimilation) in Shewanella psychrophila

Class: Nitrogen metabolism. Proteins placed by automatic annotation (unreviewed entries).

Member: nitrite reductase (cytochrome; ammonia-forming) (EC 1.7.2.2). Genes: nrfA (Sps_02599, A0A1S6HQG4), nrfA (Sps_05255, A0A1S6HY13)
  6 Fe(III)-[cytochrome c] + NH4(+) + 2 H2O = 6 Fe(II)-[cytochrome c] + nitrite + 8 H(+) [RHEA:13089]
Other members. Genes: Sps_01592 (A0A1S6HMK7)
